Protein biosynthesis > mRNA quality control > NMD Nonsense-Mediated Decay > eRF1-eRF3 aberrant mRNA detection complex
Tarenaya hassleriana, MapMan bin assignment (PLAZA 5.0)

Identifier: 17.3.2.1
Parent bin: Protein biosynthesis > mRNA quality control > NMD Nonsense-Mediated Decay
Child terms with annotated genes: Protein biosynthesis > mRNA quality control > NMD Nonsense-Mediated Decay > eRF1-eRF3 aberrant mRNA detection complex > component eRF1 (4); Protein biosynthesis > mRNA quality control > NMD Nonsense-Mediated Decay > eRF1-eRF3 aberrant mRNA detection complex > GTPase component eRF3 (2)

Protein biosynthesis > mRNA quality control > NMD Nonsense-Mediated Decay > eRF1-eRF3 aberrant mRNA detection complex > component eRF1 (4):
THA.LOC104799994, THA.LOC104805291, THA.LOC104807188, THA.LOC104807998

Protein biosynthesis > mRNA quality control > NMD Nonsense-Mediated Decay > eRF1-eRF3 aberrant mRNA detection complex > GTPase component eRF3 (2):
THA.LOC104813913 THA.LOC104812160
